Ligases: forming carbon-carbon bonds (EC 6.4) in the metabolic network seed_Seed272634_1 of Mycoplasma pneumoniae (strain ATCC 29342 / M129 / Subtype 1) (Mycoplasmoides pneumoniae)

- Acetyl-CoA:carbon-dioxide ligase (ADP-forming) (rxn00533): hydrogencarbonate + acetyl-CoA + ATP <=> malonyl-CoA + ADP + H(+) + phosphate [cytoplasm]. EC 6.4.1.2
